# External stimuli response > temperature > cold response > ICE-CBF cold acclimation transcriptional cascade

Organism: Quercus lobata
Source: MapMan bin assignment (PLAZA 5.0)

External stimuli response > temperature > cold response > ICE-CBF cold acclimation transcriptional cascade > transcription factor (ICE1/2) (2):
ICE1, LOC115964120

External stimuli response > temperature > cold response > ICE-CBF cold acclimation transcriptional cascade > transcription factor (CBF/DREB1) (16):
- LOC115957692 (dehydration-responsive element-binding protein 1B-like)
- LOC115959720 (dehydration-responsive element-binding protein 1B-like)
- QL06p044813
- QL09p015560
- LOC115994143 (dehydration-responsive element-binding protein 1B-like)
- LOC115993637 (dehydration-responsive element-binding protein 1B-like)
- LOC115957722 (dehydration-responsive element-binding protein 1D-like)
- LOC115958159 (dehydration-responsive element-binding protein 1A-like)
- LOC115960778 (dehydration-responsive element-binding protein 1A-like)
- LOC115971854 (dehydration-responsive element-binding protein 1A-like)
- LOC115958158 (dehydration-responsive element-binding protein 1D-like)
- LOC115969102 (dehydration-responsive element-binding protein 1B-like)
- LOC115959719 (dehydration-responsive element-binding protein 1B-like)
- LOC115993854 (dehydration-responsive element-binding protein 1B-like)
- LOC115994590 (dehydration-responsive element-binding protein 1B-like)
- QL08p055576

Identifier: 26.4.3.4
Parent bin: External stimuli response > temperature > cold response
Child terms with annotated genes: External stimuli response > temperature > cold response > ICE-CBF cold acclimation transcriptional cascade > transcription factor (ICE1/2) (2); External stimuli response > temperature > cold response > ICE-CBF cold acclimation transcriptional cascade > transcription factor (CBF/DREB1) (16)
